Menaquinone biosynthesis in Posidoniimonas corsicana

Class: Quinol/quinone metabolism. Proteins placed by automatic annotation (unreviewed entries).

Sub-pathway: menaquinol from 1,4-dihydroxy-2-naphthoate
Step 2 of 2: demethylmenaquinone methyltransferase (EC 2.1.1.163). Genes: ubiE_3 (KOR34_48580, A0A5C5UXF7)
  a 2-demethylmenaquinol + S-adenosyl-L-methionine = a menaquinol + S-adenosyl-L-homocysteine + H(+) [RHEA:42640]

Not placed at a step:
Member: aminodeoxyfutalosine synthase (EC 2.5.1.120). Genes: mqnE_2 (KOR34_48620, A0A5C5UVC9)
  3-[(1-carboxyvinyl)-oxy]benzoate + S-adenosyl-L-methionine + H2O = 6-amino-6-deoxyfutalosine + hydrogencarbonate + L-methionine + H(+) [RHEA:33075]
Member: cyclic dehypoxanthinyl futalosine synthase (EC 1.21.98.1). Genes: mqnE_1 (KOR34_05570, A0A5C5VCH5)
  dehypoxanthine futalosine + S-adenosyl-L-methionine = cyclic dehypoxanthinylfutalosinate + 5'-deoxyadenosine + L-methionine + H(+) [RHEA:33083]
Member: 5,8-dihydroxy-2-naphthoate synthase (EC 4.1.99.29). Genes: mqnD (KOR34_28820, A0A5C5VH31)
  cyclic dehypoxanthinylfutalosinate = 1,4-dihydroxy-6-naphthoate + dihydroxyacetone [RHEA:33087]
Member: chorismate dehydratase (EC 4.2.1.151). Genes: mqnA (KOR34_05580, A0A5C5VAN1)
  chorismate = 3-[(1-carboxyvinyl)-oxy]benzoate + H2O [RHEA:40051]
